Organism: Rhodovastum atsumiense. Proteins placed by automatic annotation (unreviewed entries).

Sub-pathway: dinitrogen from nitrate
Step 4 of 4: nitrous-oxide reductase (EC 1.7.2.4). Genes: nosZ (F1189_08725, A0A5M6IW21)
  N2 + 2 Fe(III)-[cytochrome c] + H2O = nitrous oxide + 2 Fe(II)-[cytochrome c] + 2 H(+) [RHEA:43108]

Pathway: nitrate reduction (denitrification) (nitrogen metabolism) in Rhodovastum atsumiense.
